Organism: Tarenaya hassleriana
Source: MapMan bin assignment (PLAZA 5.0)

Nodulin-26-like intrinsic protein (10):
THA.LOC104798444 THA.LOC104798511 THA.LOC104805603 THA.LOC104806473 THA.LOC104812435 THA.LOC104812884 THA.LOC104814280 THA.LOC104818799 THA.LOC104824567 THA.LOC104824778

Plasma membrane intrinsic protein (13):
THA.LOC104825842, THA.LOC104817296, THA.LOC104802030, THA.LOC104804325, THA.LOC104806506, THA.LOC104819653, THA.LOC104823449, THA.LOC104825226, THA.LOC104809384, THA.LOC104816557, THA.LOC104800606, THA.LOC104799731, THA.LOC104824231

Tonoplast intrinsic protein (10):
THA.LOC104800416, THA.LOC104803763, THA.LOC104805185, THA.LOC104806662, THA.LOC104813937, THA.LOC104817972, THA.LOC104820724, THA.LOC104821414, THA.LOC104824266, THA.LOC104825826

Small basic intrinsic protein (4):
THA.LOC104814769, THA.LOC104819082, THA.LOC104824385, THA.LOC104827258

MapMan bin: Solute transport > channels > MIP family
Identifier: 24.3.1
Parent bin: Solute transport > channels
Child terms with annotated genes: Solute transport > channels > MIP family > Nodulin-26-like intrinsic protein (NIP) (10); Solute transport > channels > MIP family > plasma membrane intrinsic protein (PIP) (13); Solute transport > channels > MIP family > tonoplast intrinsic protein (TIP) (10); Solute transport > channels > MIP family > small basic intrinsic protein (SIP) (4)
